Ectoine biosynthesis in Streptomyces corynorhini

Class: Amine and polyamine biosynthesis. Proteins placed by automatic annotation (unreviewed entries).

Sub-pathway: L-ectoine from L-aspartate 4-semialdehyde
Step 1 of 3: diaminobutyrate--2-oxoglutarate transaminase (EC 2.6.1.76). Genes: ectB (DVH02_25605, A0A370B1B3)
  L-2,4-diaminobutanoate + 2-oxoglutarate = L-aspartate 4-semialdehyde + L-glutamate [RHEA:11160]
Step 3 of 3: ectoine synthase (EC 4.2.1.108). Genes: ectC (DVH02_25610, A0A370B688)
  (2S)-4-acetamido-2-aminobutanoate = L-ectoine + H2O [RHEA:17281]
